Organism: Paenibacillus sacheonensis. Proteins placed by automatic annotation (unreviewed entries).

Sub-pathway: 2-dehydro-3-deoxy-D-gluconate from pectin
Step 4 of 5: 5-dehydro-4-deoxy-D-glucuronate isomerase (EC 5.3.1.17). Genes: kduI (GT003_21605, A0A7X4YS95)
  5-dehydro-4-deoxy-D-glucuronate = 3-deoxy-D-glycero-2,5-hexodiulosonate [RHEA:23896]

Pathway: pectin degradation (glycan metabolism) in Paenibacillus sacheonensis.
